Organism: Allobosea psychrotolerans. Proteins placed by automatic annotation (unreviewed entries).

Sub-pathway: 2-oxobutanoate from pyruvate
Step 1 of 3: (R)-citramalate synthase (EC 2.3.3.21). Genes: CYD53_1055 (A0A2S4MCG5)
  pyruvate + acetyl-CoA + H2O = (3R)-citramalate + CoA + H(+) [RHEA:19045]

Sub-pathway: L-isoleucine from 2-oxobutanoate
Step 1 of 4: acetolactate synthase (EC 2.2.1.6). Genes: CYD53_101561 (A0A2S4MQK0), CYD53_101558 (A0A2S4MQL4)
  2 pyruvate + H(+) = (2S)-2-acetolactate + CO2 [RHEA:25249]
Step 2 of 4: ketol-acid reductoisomerase (NADP(+)) (EC 1.1.1.86); ketol-acid reductoisomerase [NAD(P)(+)] (EC 1.1.1.383). Genes: ilvC (CYD53_101567, A0A2S4MQL8)
  (2R)-2,3-dihydroxy-3-methylbutanoate + NADP(+) = (2S)-2-acetolactate + NADPH + H(+) [RHEA:22068]
  (2R,3R)-2,3-dihydroxy-3-methylpentanoate + NADP(+) = (S)-2-ethyl-2-hydroxy-3-oxobutanoate + NADPH + H(+) [RHEA:13493]
Step 3 of 4: dihydroxy-acid dehydratase (EC 4.2.1.9). Genes: ilvD (CYD53_12930, A0A2S4LTT6)
  (2R)-2,3-dihydroxy-3-methylbutanoate = 3-methyl-2-oxobutanoate + H2O [RHEA:24809]
  (2R,3R)-2,3-dihydroxy-3-methylpentanoate = (S)-3-methyl-2-oxopentanoate + H2O [RHEA:27694]
Step 3 of 4: dihydroxy-acid dehydratase (EC 4.2.1.9). Genes: ilvD (CYD53_115115, A0A2S4M153)
  (2R,3R)-2,3-dihydroxy-3-methylpentanoate = (S)-3-methyl-2-oxopentanoate + H2O [RHEA:27694]
  (2R)-2,3-dihydroxy-3-methylbutanoate = 3-methyl-2-oxobutanoate + H2O [RHEA:24809]
Step 4 of 4: branched-chain-amino-acid transaminase (EC 2.6.1.42). Genes: ilvE (CYD53_101226, A0A2S4MPZ4)
  L-isoleucine + 2-oxoglutarate = (S)-3-methyl-2-oxopentanoate + L-glutamate [RHEA:24801]
  L-valine + 2-oxoglutarate = 3-methyl-2-oxobutanoate + L-glutamate [RHEA:24813]
  L-leucine + 2-oxoglutarate = 4-methyl-2-oxopentanoate + L-glutamate [RHEA:18321]

Pathway: L-isoleucine biosynthesis (amino-acid biosynthesis) in Allobosea psychrotolerans.
